Pathway: Protein export - Acutalibacter muris
KEGG pathway amur03060
Organism: Acutalibacter muris (Prokaryotes > Bacteria > Clostridia > Acutalibacter)
Genes are placed on KEGG's reference pathway by orthology. The organism may not use every step.
Class: Genetic Information Processing > Folding, sorting and degradation

The protein export is the active transport of proteins from the cytoplasm to the exterior of the cell, or to the periplasmic compartment in Gram-negative bacteria. The sec dependent pathway is the general protein export system that transports newly synthesized proteins into or across the cell membrane. The translocation channel is formed from a conserved trimeric membrane protein complex, called the Sec61/SecY complex. The twin-arginine translocation (Tat) pathway is another protein transport system that transports folded proteins in bacteria, archaea, and chloroplasts. Many Tat systems comprise three functionally different membrane proteins, TatA, TatB, and TatC, but TatA and TatE seem to have overlapping functions, with TatA having by far the more important role.

Genes:
- ADH66_18410: preprotein translocase subunit SecY [K03076]
- ADH66_14265: preprotein translocase subunit SecE [K03073]
- ADH66_18155: preprotein translocase subunit SecG [K03075]
- ADH66_08315: preprotein translocase subunit YajC [K03210]
- ADH66_19535: hypothetical protein [K03217]
- ADH66_02530: preprotein translocase subunit SecA [K03070; EC 7.4.2.8]
- ADH66_13865: signal recognition particle protein [K03106; EC 3.6.5.4]
- ADH66_14845: signal recognition particle-docking protein FtsY [K03110]
- ADH66_05995: signal peptidase I [K03100; EC 3.4.21.89]
- ADH66_09085: signal peptidase I [K03100; EC 3.4.21.89]
- ADH66_09215: signal peptidase I [K03100; EC 3.4.21.89]
- ADH66_09230: signal peptidase I [K03100; EC 3.4.21.89]
- ADH66_06580: signal peptidase II [K03101; EC 3.4.23.36]
- ADH66_19210: hypothetical protein [K13280; EC 3.4.21.89]
- ADH66_09175: signal peptidase I [K13280; EC 3.4.21.89]
